Gamma-carboxylation of protein precursors

Organism: Bos taurus
Source: Reactome R-BTA-159740; GO: peptidyl-glutamic acid carboxylation (GO:0017187)

Inferred computationally, by protein orthology, from the curated human pathway; names of forms and residue numbers follow that pathway's proteins.

References, PMID: 11513608, 10917896, 10068650, 9845520, 8839851, 11071668, 8530480

Parent pathway: Gamma-carboxylation, transport, and amino-terminal cleavage of proteins

Steps (the source gives no order):

1. GGCX gamma-carboxylates PROS1(25-676) (pro-protein S)
Equation: 11 O2 [endoplasmic reticulum lumen] + PROS1(25-676) [endoplasmic reticulum membrane] + 11 CO2 [endoplasmic reticulum lumen] + 11 MK4 [endoplasmic reticulum lumen] => 11 MK4 epoxide [endoplasmic reticulum lumen] + 11xCbxE-PROS1(25-676) [endoplasmic reticulum membrane] + 11 H2O [endoplasmic reticulum lumen]
Catalysed by: GGCX [endoplasmic reticulum membrane], gamma-glutamyl carboxylase activity (EC 4.1.1.90)
Where:
  MK4 = menaquinone-4
  MK4 epoxide = 2,3-epoxymenatetrenone
  11xCbxE-PROS1(25-676): with L-gamma-carboxyglutamic acid at 77, L-gamma-carboxyglutamic acid at 73, L-gamma-carboxyglutamic acid at 70, L-gamma-carboxyglutamic acid at 67, L-gamma-carboxyglutamic acid at 66, L-gamma-carboxyglutamic acid at 61, L-gamma-carboxyglutamic acid at 60, L-gamma-carboxyglutamic acid at 57, L-gamma-carboxyglutamic acid at 55, L-gamma-carboxyglutamic acid at 48, L-gamma-carboxyglutamic acid at 47
References, PMID: 11513608, 10917896, 10068650, 8530480
Follows, from another pathway: UBIA1D prenylates menadione to form MK4 (vitamin K hydroquinone) (in Metabolism of vitamin K); MK4 epoxide => MK4 (in Metabolism of vitamin K)
Leads on, in another pathway, to: MK4 epoxide => MK4 (in Metabolism of vitamin K); Gamma-carboxy pro-protein S transport from the endoplasmic reticulum to the Golgi apparatus (in Transport of gamma-carboxylated protein precursors from the endoplasmic reticulum to the Golgi apparatus)

2. GGCX gamma-carboxylates 3D-F9(29-461) (pro-factor IX)
Equation: 12 O2 + 3OHD110-F9(29-461) + 12 CO2 + 12 MK4 => 12 MK4 epoxide + 12xCbxE-3D-F9(29-461) + 12 H2O
Compartment: endoplasmic reticulum lumen
Catalysed by: GGCX [endoplasmic reticulum membrane], gamma-glutamyl carboxylase activity (EC 4.1.1.90)
Where:
  3OHD110-F9(29-461): with (2S,3R)-3-hydroxyaspartic acid at 110
  12xCbxE-3D-F9(29-461): with L-gamma-carboxyglutamic acid at 86, L-gamma-carboxyglutamic acid at 82, L-gamma-carboxyglutamic acid at 79, L-gamma-carboxyglutamic acid at 76, L-gamma-carboxyglutamic acid at 73, L-gamma-carboxyglutamic acid at 72, L-gamma-carboxyglutamic acid at 67, L-gamma-carboxyglutamic acid at 66, L-gamma-carboxyglutamic acid at 63, L-gamma-carboxyglutamic acid at 61, L-gamma-carboxyglutamic acid at 54, L-gamma-carboxyglutamic acid at 53, (2S,3R)-3-hydroxyaspartic acid at 110
References, PMID: 11513608, 10917896, 10068650, 2738071, 8530480
Follows, from another pathway: UBIA1D prenylates menadione to form MK4 (vitamin K hydroquinone) (in Metabolism of vitamin K); MK4 epoxide => MK4 (in Metabolism of vitamin K)
Leads on, in another pathway, to: MK4 epoxide => MK4 (in Metabolism of vitamin K); Gamma-carboxy pro-factor IX transport from the endoplasmic reticulum to the Golgi apparatus (in Transport of gamma-carboxylated protein precursors from the endoplasmic reticulum to the Golgi apparatus)

3. GGCX gamma-carboxylates F7(21-466) (pro-factor VII)
Equation: 10 O2 + F7(21-466) + 10 CO2 + 10 MK4 => 10 MK4 epoxide + 10xCbxE-F7(21-466) + 10 H2O
Compartment: endoplasmic reticulum lumen
Catalysed by: GGCX [endoplasmic reticulum membrane], gamma-glutamyl carboxylase activity (EC 4.1.1.90)
Where:
  10xCbxE-F7(21-466): with L-gamma-carboxyglutamic acid at 95, L-gamma-carboxyglutamic acid at 89, L-gamma-carboxyglutamic acid at 86, L-gamma-carboxyglutamic acid at 85, L-gamma-carboxyglutamic acid at 80, L-gamma-carboxyglutamic acid at 79, L-gamma-carboxyglutamic acid at 76, L-gamma-carboxyglutamic acid at 74, L-gamma-carboxyglutamic acid at 67, L-gamma-carboxyglutamic acid at 66
References, PMID: 11513608, 10917896, 10068650, 8530480
Follows, from another pathway: UBIA1D prenylates menadione to form MK4 (vitamin K hydroquinone) (in Metabolism of vitamin K); MK4 epoxide => MK4 (in Metabolism of vitamin K)
Leads on, in another pathway, to: MK4 epoxide => MK4 (in Metabolism of vitamin K); Gamma-carboxy pro-factor VII transport from the endoplasmic reticulum to the Golgi apparatus (in Transport of gamma-carboxylated protein precursors from the endoplasmic reticulum to the Golgi apparatus)

4. GGCX gamma-carboxylates 3D-F10(32-179) (pro-factor X light chain)
Equation: 11 O2 + pro-factor X, uncarboxylated + 11 CO2 + 11 MK4 => pro-factor X + 11 MK4 epoxide + 11 H2O
Compartment: endoplasmic reticulum lumen
Catalysed by: GGCX [endoplasmic reticulum membrane], gamma-glutamyl carboxylase activity (EC 4.1.1.90)
Where:
  pro-factor X, uncarboxylated = complex of F10(183-488), 3D-F10(32-179)
  3D-F10(32-179): with (2S,3R)-3-hydroxyaspartic acid at 103
  pro-factor X = complex of F10(183-488), 11xCbxE-3D-F10(32-179)
  11xCbxE-3D-F10(32-179): with L-gamma-carboxyglutamic acid at 79, L-gamma-carboxyglutamic acid at 72, L-gamma-carboxyglutamic acid at 69, L-gamma-carboxyglutamic acid at 66, L-gamma-carboxyglutamic acid at 65, L-gamma-carboxyglutamic acid at 60, L-gamma-carboxyglutamic acid at 59, L-gamma-carboxyglutamic acid at 56, L-gamma-carboxyglutamic acid at 54, L-gamma-carboxyglutamic acid at 47, L-gamma-carboxyglutamic acid at 46, (2S,3R)-3-hydroxyaspartic acid at 103
References, PMID: 11513608, 10917896, 10068650, 8530480
Follows, from another pathway: UBIA1D prenylates menadione to form MK4 (vitamin K hydroquinone) (in Metabolism of vitamin K); MK4 epoxide => MK4 (in Metabolism of vitamin K)
Leads on, in another pathway, to: MK4 epoxide => MK4 (in Metabolism of vitamin K); Gamma-carboxy pro-factor X transport from the endoplasmic reticulum to the Golgi apparatus (in Transport of gamma-carboxylated protein precursors from the endoplasmic reticulum to the Golgi apparatus)

5. GGCX gamma-carboxylates PROZ(24-400) (pro-protein Z)
Equation: PROZ(24-400) homologue A0A3Q1M8B7 + 13 O2 + 13 CO2 + 13 MK4 => 13 MK4 epoxide + 13xCbxE-PROZ(24-400) homologue A0A3Q1M8B7 + 13 H2O
Compartment: endoplasmic reticulum lumen
Catalysed by: GGCX [endoplasmic reticulum membrane], gamma-glutamyl carboxylase activity (EC 4.1.1.90)
Where:
  13xCbxE-PROZ(24-400) homologue A0A3Q1M8B7: with L-gamma-carboxyglutamic acid at 47, L-gamma-carboxyglutamic acid at 48, L-gamma-carboxyglutamic acid at 51, L-gamma-carboxyglutamic acid at 55, L-gamma-carboxyglutamic acid at 57, L-gamma-carboxyglutamic acid at 60, L-gamma-carboxyglutamic acid at 61, L-gamma-carboxyglutamic acid at 66, L-gamma-carboxyglutamic acid at 67, L-gamma-carboxyglutamic acid at 70, L-gamma-carboxyglutamic acid at 73, L-gamma-carboxyglutamic acid at 75, L-gamma-carboxyglutamic acid at 80
References, PMID: 11513608, 10917896, 10068650, 8530480
Follows, from another pathway: UBIA1D prenylates menadione to form MK4 (vitamin K hydroquinone) (in Metabolism of vitamin K); MK4 epoxide => MK4 (in Metabolism of vitamin K)
Leads on, in another pathway, to: MK4 epoxide => MK4 (in Metabolism of vitamin K); Gamma-carboxy pro-protein Z transport from the endoplasmic reticulum to the Golgi apparatus (in Transport of gamma-carboxylated protein precursors from the endoplasmic reticulum to the Golgi apparatus)

6. GGCX gamma-carboxylates BGLAP(24-100) (pro-osteocalcin)
Equation: 3 O2 + BGLAP(24-100) + 3 CO2 + 3 MK4 => 3xCbxE-BGLAP(24-100) + 3 MK4 epoxide + 3 H2O
Compartment: endoplasmic reticulum lumen
Catalysed by: GGCX [endoplasmic reticulum membrane], gamma-glutamyl carboxylase activity (EC 4.1.1.90)
Where:
  3xCbxE-BGLAP(24-100): with L-gamma-carboxyglutamic acid at 68, L-gamma-carboxyglutamic acid at 72, L-gamma-carboxyglutamic acid at 75
References, PMID: 2664828, 11513608, 10917896, 10068650, 25753038, 8530480, 6967872
Follows, from another pathway: UBIA1D prenylates menadione to form MK4 (vitamin K hydroquinone) (in Metabolism of vitamin K); MK4 epoxide => MK4 (in Metabolism of vitamin K)
Leads on, in another pathway, to: Gamma-carboxy pro-BGLAP transport from the endoplasmic reticulum to the Golgi apparatus (in Transport of gamma-carboxylated protein precursors from the endoplasmic reticulum to the Golgi apparatus); MK4 epoxide => MK4 (in Metabolism of vitamin K)

7. GGCX gamma-carboxylates F2(25-622) (pro-prothrombin)
Equation: 10 O2 + F2(25-622) + 10 CO2 + 10 MK4 => 10 MK4 epoxide + 10xCbxE-F2(25-622) + 10 H2O
Compartment: endoplasmic reticulum lumen
Catalysed by: GGCX [endoplasmic reticulum membrane], gamma-glutamyl carboxylase activity (EC 4.1.1.90)
Where:
  10xCbxE-F2(25-622): with L-gamma-carboxyglutamic acid at 75, L-gamma-carboxyglutamic acid at 72, L-gamma-carboxyglutamic acid at 69, L-gamma-carboxyglutamic acid at 68, L-gamma-carboxyglutamic acid at 63, L-gamma-carboxyglutamic acid at 62, L-gamma-carboxyglutamic acid at 59, L-gamma-carboxyglutamic acid at 57, L-gamma-carboxyglutamic acid at 50, L-gamma-carboxyglutamic acid at 49
References, PMID: 11513608, 10917896, 10068650, 8530480
Follows, from another pathway: UBIA1D prenylates menadione to form MK4 (vitamin K hydroquinone) (in Metabolism of vitamin K); MK4 epoxide => MK4 (in Metabolism of vitamin K)
Leads on, in another pathway, to: MK4 epoxide => MK4 (in Metabolism of vitamin K); Gamma-carboxy pro-prothrombin transport from the endoplasmic reticulum to the Golgi apparatus (in Transport of gamma-carboxylated protein precursors from the endoplasmic reticulum to the Golgi apparatus)

8. GGCX gamma-carboxylates 3D-PROC(33-197) (pro-protein C light chain)
Equation: pro-protein C, uncarboxylated + 8 O2 + 8 CO2 + 8 MK4 => pro-protein C + 8 MK4 epoxide + 8 H2O
Compartment: endoplasmic reticulum lumen
Catalysed by: GGCX [endoplasmic reticulum membrane], gamma-glutamyl carboxylase activity (EC 4.1.1.90)
Where:
  pro-protein C, uncarboxylated = complex of PROC(200-461), 3D-PROC(33-197)
  3D-PROC(33-197): with (2S,3R)-3-hydroxyaspartic acid at 113
  pro-protein C = complex of 8xCbxE-3D-PROC(33-197), PROC(200-461)
  8xCbxE-3D-PROC(33-197): with L-gamma-carboxyglutamic acid at 71, L-gamma-carboxyglutamic acid at 68, L-gamma-carboxyglutamic acid at 67, L-gamma-carboxyglutamic acid at 62, L-gamma-carboxyglutamic acid at 61, L-gamma-carboxyglutamic acid at 58, L-gamma-carboxyglutamic acid at 56, L-gamma-carboxyglutamic acid at 49, (2S,3R)-3-hydroxyaspartic acid at 113
References, PMID: 11513608, 10917896, 10068650, 8530480
Follows, from another pathway: UBIA1D prenylates menadione to form MK4 (vitamin K hydroquinone) (in Metabolism of vitamin K); MK4 epoxide => MK4 (in Metabolism of vitamin K)
Leads on, in another pathway, to: MK4 epoxide => MK4 (in Metabolism of vitamin K); Gamma-carboxy pro-protein C transport from the endoplasmic reticulum to the Golgi apparatus (in Transport of gamma-carboxylated protein precursors from the endoplasmic reticulum to the Golgi apparatus)

Genes (9): A0A3Q1M8B7, BGLAP, F10, F2, F7, F9, GGCX, PROC, PROS1